Pyridoxine 5'-phosphate biosynthesis in Paraburkholderia rhizosphaerae

Class: Cofactor biosynthesis. Proteins placed by automatic annotation (unreviewed entries).

Sub-pathway: pyridoxine 5'-phosphate from D-erythrose 4-phosphate
Step 3 of 5: phosphoserine transaminase (EC 2.6.1.52). Genes: serC (BX592_11320, A0A4V3HEC0)
  O-phospho-L-serine + 2-oxoglutarate = 3-phosphooxypyruvate + L-glutamate [RHEA:14329]
  4-(phosphooxy)-L-threonine + 2-oxoglutarate = (R)-3-hydroxy-2-oxo-4-phosphooxybutanoate + L-glutamate [RHEA:16573]
Step 3 of 5: phosphoserine transaminase (EC 2.6.1.52). Genes: serC (BX592_103130, A0A4R8M1I7)
  4-(phosphooxy)-L-threonine + 2-oxoglutarate = (R)-3-hydroxy-2-oxo-4-phosphooxybutanoate + L-glutamate [RHEA:16573]
  O-phospho-L-serine + 2-oxoglutarate = 3-phosphooxypyruvate + L-glutamate [RHEA:14329]
Step 4 of 5: 4-hydroxythreonine-4-phosphate dehydrogenase (EC 1.1.1.262). Genes: pdxA (BX592_103172, A0A4R8M242)
  4-(phosphooxy)-L-threonine + NAD(+) = 3-amino-2-oxopropyl phosphate + CO2 + NADH [RHEA:32275]
Step 5 of 5: pyridoxine 5'-phosphate synthase (EC 2.6.99.2). Genes: pdxJ (BX592_112136, A0A4R8LQK0)
  3-amino-2-oxopropyl phosphate + 1-deoxy-D-xylulose 5-phosphate = pyridoxine 5'-phosphate + phosphate + 2 H2O + H(+) [RHEA:15265]
